UMP biosynthesis via de novo pathway in Rhodohalobacter barkolensis

Class: Pyrimidine metabolism. Proteins placed by automatic annotation (unreviewed entries).

Sub-pathway: (S)-dihydroorotate from bicarbonate
Step 1 of 3: carbamoyl-phosphate synthase (glutamine-hydrolyzing) (EC 6.3.5.5); glutaminase (EC 3.5.1.2). Genes: carA (CWD77_08050, A0A2N0VH60)
  hydrogencarbonate + L-glutamine + 2 ATP + H2O = carbamoyl phosphate + L-glutamate + 2 ADP + phosphate + 2 H(+) [RHEA:18633]
  L-glutamine + H2O = L-glutamate + NH4(+) [RHEA:15889]
Step 2 of 3: aspartate carbamoyltransferase (EC 2.1.3.2). Genes: pyrB (CWD77_08170, A0A2N0VI60)
  carbamoyl phosphate + L-aspartate = N-carbamoyl-L-aspartate + phosphate + H(+) [RHEA:20013]
Step 3 of 3: dihydroorotase (EC 3.5.2.3). Genes: pyrC (CWD77_12720, A0A2N0VFH8)
  (S)-dihydroorotate + H2O = N-carbamoyl-L-aspartate + H(+) [RHEA:24296]

Sub-pathway: orotate from (S)-dihydroorotate (quinone route)
Step 1 of 1: dihydroorotate dehydrogenase (quinone) (EC 1.3.5.2). Genes: CWD77_10165 (A0A2N0VFN4)
  (S)-dihydroorotate + a quinone = orotate + a quinol [RHEA:30187]

Sub-pathway: UMP from orotate
Step 1 of 2: orotate phosphoribosyltransferase (EC 2.4.2.10). Genes: pyrE (CWD77_13300, A0A2N0VF49)
  orotidine 5'-phosphate + diphosphate = orotate + 5-phospho-alpha-D-ribose 1-diphosphate [RHEA:10380]
Step 2 of 2: orotidine-5'-phosphate decarboxylase (EC 4.1.1.23). Genes: pyrF (CWD77_08675, A0A2N0VHG1)
  orotidine 5'-phosphate + H(+) = UMP + CO2 [RHEA:11596]

Not placed at a step:
Other members. Genes: CWD77_05770 (A0A2N0VL88)
